# Cell cycle organisation > DNA replication > maturation > DNA ligase (LIG1)

Organism: Trifolium pratense
Source: MapMan bin assignment (PLAZA 5.0)

Genes assigned to this bin (1):
- TPR.G36794

Identifier: 13.2.4.3
Parent bin: Cell cycle organisation > DNA replication > maturation
